Vancomycin resistance - Paenibacillus cellulosilyticus
KEGG pathway pcel01502
Organism: Paenibacillus cellulosilyticus (Prokaryotes > Bacteria > Bacilli > Paenibacillus)
Derived from the reference map by orthology, which does not show that the pathway is active here.
Class: Human Diseases > Drug resistance: antimicrobial

Vancomycin (VCM) is a glycopeptide antibiotic agent that inhibits the synthesis of peptidolgycan in the production of bacterial cell walls. It is active in most Gram-positive bacteria and acts by binding to the D-Ala-D-Ala C-terminus of pentapeptide, thus blocking the addition of subunits to the peptidoglycan backbone. The resistance to VCM was first described among enterococci in the late 1980s in Europe. Subsequently, vancomycin-resistant enteococci (VRE) have been observed in many countries. The genes encoding resistance are carried on plasmids that can tranfer themselves from cell to cell and on tranponsons that can jump from plamids to the chromosome. Up to now, at least six resistance operon types are characterized, namely VanA, VanB, VanC, VanD, VanE and VanG. The VanA and VanB operons are detected on plasmids or in the chromosome, whereas the rest are found in the chromosome. In addition, Streptomyces, which is non-pathogenic, non-glycopeptide-producing actinomycete, also shows high-level resistance to VCM. In Streptomyces, novel genes (vanK and vanJ) are characterized with no counterparts found in the resistance clusters of pathogenic bacteria. The expression of vancomycin resistance pathway is induced by the VanS-VanR two component system, and D-Ala-D-Lac or D-Ala-D-Ser dipsipeptides are formed in place of D-Ala-D-Ala dipeptide. Thus, VCM cannot bind to pentadepsipeptide[D-Lac] or pentadepsipeptide[D-Ser]. The D-Ala-D-Lac variation shows high levels of resistance to VCM, especially in VanA type, wheras the D-Ala-D-Ser variation shows low levels of resistance. The modified pepidoglycan can interact with cross-linking enzymes (PBPs), thus cell wall is successfully formed.

## Genes
HUB94_05955: D-alanine--D-alanine ligase [K01921; EC 6.3.2.4]
alr (HUB94_23440): alanine racemase [K01775; EC 5.1.1.1]
HUB94_01410: UDP-N-acetylmuramoyl-tripeptide--D-alanyl-D-alanine ligase [K01929; EC 6.3.2.10]
HUB94_01405: phospho-N-acetylmuramoyl-pentapeptide-transferase [K01000; EC 2.7.8.13]
HUB94_17560: undecaprenyldiphospho-muramoylpentapeptide beta-N-acetylglucosaminyltransferase [K02563; EC 2.4.1.227]
murG (HUB94_01390): undecaprenyldiphospho-muramoylpentapeptide beta-N-acetylglucosaminyltransferase [K02563; EC 2.4.1.227]
HUB94_05280: M15 family metallopeptidase [K07260; EC 3.4.17.14]
HUB94_07635: M15 family metallopeptidase [K07260; EC 3.4.17.14]
HUB94_10420: M15 family metallopeptidase [K07260; EC 3.4.17.14]
HUB94_11610: VanW family protein [K18346]
